Pyruvate metabolism in Klebsiella pneumoniae ERR2221372
Subsystem of AGORA2 Klebsiella pneumoniae ERR2221372, a genome-scale metabolic model of Klebsiella pneumoniae ERR2221372, version 2.01. It holds 27 reactions and 48 genes.
Reactions are grouped by the subsystem they have in other AGORA2 strains.

reaction | equation | compartment | EC | gene rule | PMID
AACGLYDH: aldehyde dehydrogenase (aminoacetaldehyde, nad[c]) | Aminoacetaldehyde + H2O + NAD+ <=> Glycine + 2 H+ + NADH | cytoplasm | 1.2.1.3 | ERR2221372.contigs.RAST.CDS.155 or ERR2221372.contigs.RAST.CDS.2544 or ERR2221372.contigs.RAST.CDS.100 | -
ACTD: acetoin dehydrogenase | (R)-Acetoin + NAD+ => Diacetyl + H+ + NADH | cytoplasm | 1.1.1.5 | ERR2221372.contigs.RAST.CDS.4591 | -
AKGS: 2-Oxogluterate synthase | CO2 + NADH + Succinyl-CoA => 2-Oxoglutarate + CoA + NAD+ | cytoplasm | 1.2.4.2, 1.8.1.4, 2.3.1.61 | ERR2221372.contigs.RAST.CDS.874 or ERR2221372.contigs.RAST.CDS.873 | -
ALCD19: alcohol dehydrogenase (glycerol) | D-Glyceraldehyde + H+ + NADH <=> Glycerol + NAD+ | cytoplasm | 1.1.1.1 | ERR2221372.contigs.RAST.CDS.5037 or ERR2221372.contigs.RAST.CDS.4800 or ERR2221372.contigs.RAST.CDS.1059 or ERR2221372.contigs.RAST.CDS.4631 or ERR2221372.contigs.RAST.CDS.3875 or ERR2221372.contigs.RAST.CDS.4445 or ERR2221372.contigs.RAST.CDS.4035 | -
LCADi: Lactaldehyde Dehydrogenase | H2O + (S)-lactaldehyde + NAD+ => 2 H+ + L-lactate + NADH | cytoplasm | 1.2.1.22 | ERR2221372.contigs.RAST.CDS.338 or ERR2221372.contigs.RAST.CDS.561 | -
L_LACD: L-Lactate dehydrogenase, irreversible | 2 Ferricytochrome c + L-lactate => 2 Ferrocytochrome C + 2 H+ + Pyruvate | cytoplasm | - | ERR2221372.contigs.RAST.CDS.4506 or ERR2221372.contigs.RAST.CDS.3958 or ERR2221372.contigs.RAST.CDS.5033 | -
LDH_D: D-Lactate Dehydrogenase | D-lactate + NAD+ <=> H+ + NADH + Pyruvate | cytoplasm | 1.1.1.28 | ERR2221372.contigs.RAST.CDS.3671 or ERR2221372.contigs.RAST.CDS.503 | -
PFL: pyruvate formate lyase | CoA + Pyruvate => Acetyl-CoA + Formate | cytoplasm | 2.3.1.54 | ERR2221372.contigs.RAST.CDS.2969 or ERR2221372.contigs.RAST.CDS.2991 or ERR2221372.contigs.RAST.CDS.754 or ERR2221372.contigs.RAST.CDS.4357 or ERR2221372.contigs.RAST.CDS.2044 or ERR2221372.contigs.RAST.CDS.753 or ERR2221372.contigs.RAST.CDS.2970 or ERR2221372.contigs.RAST.CDS.2045 | -
ACALD: acetaldehyde dehydrogenase (acetylating) | Acetaldehyde + CoA + NAD+ <=> Acetyl-CoA + H+ + NADH | cytoplasm | 1.2.1.10 | ERR2221372.contigs.RAST.CDS.2966 or ERR2221372.contigs.RAST.CDS.3107 or ERR2221372.contigs.RAST.CDS.4445 | -
ACCOACL: Acetyl-CoA:carbon-dioxide ligase (ADP-forming) | Acetyl-CoA + Carboxybiotin-carboxyl-carrier protein => Holocarboxylase (biotin covalent bound to Lys residue of apoC) + Malonyl-CoA | cytoplasm | 6.4.1.2 | ERR2221372.contigs.RAST.CDS.3529 and ERR2221372.contigs.RAST.CDS.2641 | -
POR4: Pyruvate-flavodoxin oxidoreductase (EC 1.2.7.-) | Acetyl-CoA + CO2 + Reduced ferredoxin <=> CoA + Oxidized ferredoxin + H+ + Pyruvate | cytoplasm | 1.2.7.1 | ERR2221372.contigs.RAST.CDS.500 | -
POX: pyruvate oxidase | H2O + Pyruvate + Ubiquinone-8 => Acetate + CO2 + Ubiquinol-8 | cytoplasm | 1.2.2.2 | ERR2221372.contigs.RAST.CDS.705 | -
ACKr: acetate kinase | Acetate + ATP <=> Acetyl phosphate + ADP | cytoplasm | 2.7.2.1 | ERR2221372.contigs.RAST.CDS.3549 or ERR2221372.contigs.RAST.CDS.4356 | -
ACYP_2: acylphosphatase (2) | Acetyl phosphate + H2O => Acetate + H+ + phosphate | cytoplasm | 3.6.1.7 | ERR2221372.contigs.RAST.CDS.1981 | -
PTAr: phosphotransacetylase | Acetyl-CoA + phosphate <=> Acetyl phosphate + CoA | cytoplasm | 2.3.1.8 | ERR2221372.contigs.RAST.CDS.3548 | -
PYRDC: pyruvate decarboxylase | H+ + Pyruvate => Acetaldehyde + CO2 | cytoplasm | 4.1.1.1 | ERR2221372.contigs.RAST.CDS.3494 | -
FHL: Formate-hydrogen lyase | Formate + H+ => CO2 + Hydrogen | cytoplasm | 1.2.1.2, 1.12.1.2 | - | -
L_LACD2: L-Lactate dehydrogenase (ubiquinone) | L-lactate + Ubiquinone-8 => Pyruvate + Ubiquinol-8 | cytoplasm | 1.1.2.3 | ERR2221372.contigs.RAST.CDS.3958 or ERR2221372.contigs.RAST.CDS.5033 or ERR2221372.contigs.RAST.CDS.4506 | -
L_LACD3: L-Lactate dehydrogenase (menaquinone) | L-lactate + Menaquinone 8 => Menaquinol 8 + Pyruvate | cytoplasm | 1.1.2.3 | ERR2221372.contigs.RAST.CDS.4506 or ERR2221372.contigs.RAST.CDS.5033 or ERR2221372.contigs.RAST.CDS.3958 | -
ME2: Malic Enzyme (NADP) | L-malate + NADP+ => CO2 + NADPH + Pyruvate | cytoplasm | 1.1.1.40 | ERR2221372.contigs.RAST.CDS.3099 | -
PPCr: phosphoenolpyruvate carboxylase, reversible | H+ + Oxaloacetate + phosphate <=> CO2 + H2O + Phosphoenolpyruvate | cytoplasm | 4.1.1.31 | ERR2221372.contigs.RAST.CDS.378 | -
DHAPT: Dihydroxyacetone phosphotransferase | glycerone + Phosphoenolpyruvate => Dihydroxyacetone phosphate + Pyruvate | cytoplasm | 2.7.1.121 | ERR2221372.contigs.RAST.CDS.1682 or ERR2221372.contigs.RAST.CDS.1682 or ERR2221372.contigs.RAST.CDS.1682 or ERR2221372.contigs.RAST.CDS.1681 or ERR2221372.contigs.RAST.CDS.1682 or ERR2221372.contigs.RAST.CDS.1680 | -
MGSA: Methylglyoxal Synthase | Dihydroxyacetone phosphate => methylglyoxal + phosphate | cytoplasm | 4.2.3.3 | ERR2221372.contigs.RAST.CDS.1987 | -
LGTHL: Lactoylglutathione Lyase | Reduced glutathione + methylglyoxal => (R)-S-lactoylglutathionate(1-) | cytoplasm | 4.4.1.5 | ERR2221372.contigs.RAST.CDS.1511 or ERR2221372.contigs.RAST.CDS.4654 | -
GLYOX: Hydroxyacylglutathione Hydrolase | H2O + (R)-S-lactoylglutathionate(1-) => Reduced glutathione + H+ + D-lactate | cytoplasm | 3.1.2.6 | ERR2221372.contigs.RAST.CDS.1559 | -
D_LACD: D-Lactate dehydrogenase irreversible | 2 Ferricytochrome c + D-lactate => 2 Ferrocytochrome C + 2 H+ + Pyruvate | cytoplasm | 1.1.2.4, 1.1.2.5 | ERR2221372.contigs.RAST.CDS.503 or ERR2221372.contigs.RAST.CDS.3671 | -
LDH_D2: D-lactate dehydrogenase | D-lactate + Ubiquinone-8 => Pyruvate + Ubiquinol-8 | cytoplasm | 1.1.2.4 | ERR2221372.contigs.RAST.CDS.3671 or ERR2221372.contigs.RAST.CDS.503 | -